DTTP biosynthesis in Flavivirga aquatica

Class: Pyrimidine metabolism. Proteins placed by automatic annotation (unreviewed entries).

Member: thymidylate synthase (EC 2.1.1.45). Genes: thyA (A8C32_09140, A0A1E5SJN9)
  dUMP + (6R)-5,10-methylene-5,6,7,8-tetrahydrofolate = 7,8-dihydrofolate + dTMP [RHEA:12104]
